Pathway: O-Antigen repeat unit biosynthesis - Kineococcus radiotolerans
KEGG pathway kra00542
Organism: Kineococcus radiotolerans (Prokaryotes > Bacteria > Actinomycetota > Kineococcus)
Genes are placed on KEGG's reference pathway by orthology. The organism may not use every step.
Class: Metabolism > Glycan biosynthesis and metabolism

[Genes]
Krad_1261: glycosyl transferase family 4 [K02851; EC 2.7.8.33, 2.7.8.35]
